A KEGG organism pathway
Organism: Bacillus weihaiensis (Prokaryotes > Bacteria > Bacilli > Bacillus)
The steps and any description are KEGG's general ones. This genome's genes are matched to them by orthology.

[Reaction sequence 1]
1) Uracil <=> 5,6-Dihydrouracil. 5,6-Dihydrouracil + NAD+ <=> Uracil + NADH + H+ (R00977, EC 1.3.1.1). Catalysed by dihydropyrimidine dehydrogenase (NAD+) subunit PreT: A9C19_17130; dihydropyrimidine dehydrogenase (NAD+) subunit PreA: A9C19_17125.
2) 5,6-Dihydrouracil <=> 3-Ureidopropionate. 5,6-Dihydrouracil + H2O <=> 3-Ureidopropionate (R02269, EC 3.5.2.2). Catalysed by dihydropyrimidinase: A9C19_17120.
3) 3-Ureidopropionate <=> beta-Alanine. 3-Ureidopropionate + H2O <=> beta-Alanine + CO2 + Ammonia (R00905, EC 3.5.1.6). Catalysed by beta-ureidopropionase / N-carbamoyl-L-amino-acid hydrolase: A9C19_17090.
4) New starting compound: Thymine => (R)-5,6-Dihydrothymine. (R)-5,6-Dihydrothymine + NAD+ <=> Thymine + NADH + H+ (R11026, EC 1.3.1.1). Catalysed by dihydropyrimidine dehydrogenase (NAD+) subunit PreT: A9C19_17130; dihydropyrimidine dehydrogenase (NAD+) subunit PreA: A9C19_17125.
5) (R)-5,6-Dihydrothymine => (R)-3-Ureidoisobutyrate. (R)-5,6-Dihydrothymine + H2O <=> (R)-3-Ureidoisobutyrate (R03055, EC 3.5.2.2). Catalysed by dihydropyrimidinase: A9C19_17120.
6) (R)-3-Ureidoisobutyrate => (R)-3-Amino-2-methylpropanoate. (R)-3-Ureidoisobutyrate + H2O <=> (R)-3-Amino-2-methylpropanoate + CO2 + Ammonia (R04666, EC 3.5.1.6). Catalysed by beta-ureidopropionase / N-carbamoyl-L-amino-acid hydrolase: A9C19_17090.

[Further reactions]
Propanoyl-CoA <=> Propenoyl-CoA. Electron-transferring flavoprotein + Propanoyl-CoA <=> Reduced electron-transferring flavoprotein + Propenoyl-CoA (R04432, EC 1.3.8.1). Catalysed by butyryl-CoA dehydrogenase: A9C19_00470.
3-Oxopropanoate => Acetyl-CoA. 3-Oxopropanoate + CoA + NAD+ <=> Acetyl-CoA + CO2 + NADH + H+ (R00705, EC 1.2.1.18, 1.2.1.27). Catalysed by malonate-semialdehyde dehydrogenase (acetylating) / methylmalonate-semialdehyde dehydrogenase: A9C19_17100.
3-Oxopropanoate => Acetyl-CoA. 3-Oxopropanoate + CoA + NADP+ <=> Acetyl-CoA + CO2 + NADPH + H+ (R00706, EC 1.2.1.18). Catalysed by malonate-semialdehyde dehydrogenase (acetylating) / methylmalonate-semialdehyde dehydrogenase: A9C19_17100.
beta-Alanine => Pantothenate. ATP + (R)-Pantoate + beta-Alanine <=> AMP + Diphosphate + Pantothenate (R02473, EC 6.3.2.1). Catalysed by pantoate--beta-alanine ligase: A9C19_07640.
L-Aspartate => beta-Alanine. L-Aspartate <=> beta-Alanine + CO2 (R00489, EC 4.1.1.11). Catalysed by aspartate 1-decarboxylase: A9C19_07645.
3-Aminopropanal => beta-Alanine. 3-Aminopropanal + NAD+ + H2O <=> beta-Alanine + NADH + H+ (R00904, EC 1.2.1.3). Catalysed by aldehyde dehydrogenase (NAD+): A9C19_02480.
4-Aminobutyraldehyde => 4-Aminobutanoate. 4-Aminobutyraldehyde + NAD+ + H2O <=> 4-Aminobutanoate + NADH + H+ (R02549, EC 1.2.1.3). Catalysed by aldehyde dehydrogenase (NAD+): A9C19_02480.

Name of this pathway: beta-Alanine metabolism - Bacillus weihaiensis
KEGG pathway bwh00410
Class: Metabolism > Metabolism of other amino acids

[Modules complete in this genome]
Pyrimidine degradation, uracil => beta-alanine, thymine => 3-aminoisobutanoate (M00046)
